One subsystem of AGORA2 Lactobacillus kefiranofaciens ZW3, a genome-scale metabolic model of Lactobacillus kefiranofaciens ZW3, version 2.01: 5 reactions and 5 genes.
Reactions are grouped by the subsystem they have in other AGORA2 strains.

1. Hydroxymethylglutaryl CoA synthase, EC 2.3.3.10
   CoA + H+ + Hydroxymethylglutaryl-CoA <-> Acetoacetyl-CoA + Acetyl-CoA + H2O  (cytoplasm)
   Genes: WANG_RS05515
   MetaNetX MNXR100660

2. Mevalonate Kinase (ATP) Cytosol
   ATP + (R)-mevalonate -> (R)-5-phosphonatomevalonate(3-) + ADP + H+  (cytoplasm)
   Genes: WANG_RS02855
   MetaNetX MNXR3507

3. Phosphomevalonate Kinase, Cytosol
   (R)-5-phosphonatomevalonate(3-) + ATP -> (R)-5-Diphosphomevalonate + ADP  (cytoplasm)
   Genes: WANG_RS02845
   MetaNetX MNXR69766

4. Diphosphomevalonate Decarboxylase, Cytosol
   (R)-5-Diphosphomevalonate + ATP -> ADP + CO2 + Isopentenyl diphosphate + phosphate  (cytoplasm)
   Genes: WANG_RS02850
   MetaNetX MNXR68753

5. Isopentenyl-Diphosphate D-Isomerase, EC 5.3.3.2
   Isopentenyl diphosphate <-> Dimethylallyl diphosphate  (cytoplasm)
   Genes: WANG_RS02840
   Rhea 23287; KEGG R01123; MetaNetX MNXR100796

Genes: WANG_RS02850, WANG_RS05515, WANG_RS02840, WANG_RS02855, WANG_RS02845

Subsystem: Squalene and cholesterol synthesis